Flp/Tad pili in Actinotalea JY-7876

Genome GCF_014042015.1 (Actinomycetota); 3 of 12 orthologous groups present.

- CpaB, Flp/Tad pilus assembly protein CpaB/RcpC (COG3745): H2O74_RS03945 (WP_182113224.1, 223 aa)
- CpaF, Flp/Tad pilus assembly ATPase CpaF/TadA (COG4962): H2O74_RS02340 (WP_255491732.1, 408 aa), H2O74_RS05290 (WP_182113451.1, 409 aa)
- TadB, Flp/Tad pilus assembly platform protein TadB (COG4965): H2O74_RS05280 (WP_182113449.1, 310 aa), H2O74_RS05285 (WP_182113450.1, 285 aa)
Not found in this genome: CpaA (COG4960), CpaC (COG4964), CpaE (COG4963), Flp (COG3847), RcpB (COG6008), TadC (COG2064), TadD (COG5010), TadE (COG4961), TadF (COG6007)
